pyrimidine ribonucleosides degradation I

Organism: Streptococcus pneumoniae TIGR4
Source: SPNE170187Cyc 17.0 (computationally predicted pathway/genome database)

Identifier: PWY0-1295
Pathway class: Pyrimidine Ribonucleosides Degradation
Linked pathways: α-D-ribose-1-phosphate -> α-D-ribose-1-phosphate <=> D-ribose 5-phosphate -> a purine ribonucleoside + phosphate <=> a purine base + α-D-ribose-1-phosphate; uracil -> Uracil Degradation
Evidence: computational

Reaction steps:
1. H2O + cytidine <=> uridine + ammonia (EC 3.5.4.5; CYTIDEAM2-RXN)
   enzyme: cytidine/deoxycytidylate deaminase, encoded by SP_0020, SP_2068; located in cytoplasm
   enzyme: cytidine deaminase, encoded by SP_0844; located in cytoplasm
2. phosphate + uridine => α-D-ribose-1-phosphate + uracil (EC 2.4.2.2, 2.4.2.3; URPHOS-RXN)
   enzyme: pyrimidine-nucleoside phosphorylase, encoded by SP_0842; located in cytoplasm

Genes (4): SP_0020, SP_2068, SP_0844, SP_0842
